Pathway: Carbapenem biosynthesis - Sutterella wadsworthensis
KEGG pathway sws00332
Organism: Sutterella wadsworthensis (Prokaryotes > Bacteria > Betaproteobacteria > Sutterella)
Genes are placed on KEGG's reference pathway by orthology. The organism may not use every step.
Class: Metabolism > Biosynthesis of other secondary metabolites

Carbapenems are broad-spectrum beta-lactam antibiotics, which are often considered as the antibiotics of last resort. A naturally occurring carbapenem, thienamycin, was first discovered in Streptomyces cattleya. This diagram shows how a simple carbapenem, carbapenem-3-carboxylate, is synthesized from malonyl-CoA and pyrroline-5-carboxylate. For structurally complex carbapenems, such as thienamycin, olivanic acid, epi-thienamycin and carbapenems of the OA-6129 group, uncertainty remains about the mechanism and timing for the inversion of the C-5 carbapenam bridgehead, the desaturation of the C-2/C-3 bond and the attachment of the C-2 and C-6 side chains.

## Reactions
* L-Glutamate => L-Glutamyl 5-phosphate. ATP + L-Glutamate <=> ADP + L-Glutamyl 5-phosphate (R00239, EC 2.7.2.11). Catalysed by glutamate 5-kinase: I6J16_09275.
* L-Glutamyl 5-phosphate => L-Glutamate 5-semialdehyde. L-Glutamate 5-semialdehyde + Orthophosphate + NADP+ <=> L-Glutamyl 5-phosphate + NADPH + H+ (R03313, EC 1.2.1.41). Catalysed by glutamate-5-semialdehyde dehydrogenase: I6J16_07480.
